EMBL GEMs Phaeobacter gallaeciensis DSM 26640: Transport, extracellular
Organism: Phaeobacter gallaeciensis DSM 26640
24 reactions and 15 genes.
The model file names no subsystems; reactions are grouped by the subsystem or pathway that their identifiers have in BiGG, VMH, KEGG or MetaCyc, so a group may be only a fragment of its pathway.

- Acetaldehyde [extracellular space] ⇌ Acetaldehyde [cytosol]. Acetaldehyde reversible transport, spontaneous (no gene).
- L-Alanine [extracellular space] + H+ [extracellular space] ⇌ L-Alanine [cytosol] + H+ [cytosol]. L alanine reversible transport via proton symport, encoded by GAL_RS13600.
- L-Alanine [extracellular space] + Sodium [extracellular space] → L-Alanine [cytosol] + Sodium [cytosol]. Alanine-Sodium symporter, encoded by GAL_RS13600 or GAL_RS20805.
- L-Arginine [extracellular space] + H+ [extracellular space] → L-Arginine [cytosol] + H+ [cytosol]. L arganine reversible transport via proton symport, encoded by GAL_RS19800.
- Benzoate [extracellular space] ⇌ Benzoate [cytosol]. Benzoate transport (diffusion), spontaneous (no gene).
- CO2 [extracellular space] ⇌ CO2 [cytosol]. CO2 transporter via diffusion, spontaneous (no gene).
- ATP [cytosol] + H2O [cytosol] + Deoxyribose [extracellular space] → ADP [cytosol] + H+ [cytosol] + Phosphate [cytosol] + Deoxyribose [cytosol]. Deoxyribose transport via ABC system, no gene assigned.
- Ethanolamine [extracellular space] ⇌ Ethanolamine [cytosol]. Ethanolamine transport via diffusion  extracellular, no gene assigned.
- Glycerol [cytosol] ⇌ Glycerol [extracellular space]. Glycerol transport via channel, encoded by GAL_RS09285.
- Glycine [extracellular space] + H+ [extracellular space] ⇌ Glycine [cytosol] + H+ [cytosol]. Glycine reversible transport via proton symport, encoded by GAL_RS13600.
- H2O [extracellular space] ⇌ H2O [cytosol]. H2O transport via diffusion, spontaneous (no gene).
- Hydrogen sulfide [extracellular space] ⇌ Hydrogen sulfide [cytosol]. H2St, spontaneous (no gene).
- H+ [extracellular space] + Potassium [extracellular space] → H+ [cytosol] + Potassium [cytosol]. Potassium reversible transport  via proton symport, encoded by GAL_RS04120 or GAL_RS05085.
- H+ [extracellular space] + Lactose [extracellular space] ⇌ H+ [cytosol] + Lactose [cytosol]. Lactose transport via proton symport, no gene assigned.
- H+ [extracellular space] + Melibiose [extracellular space] → H+ [cytosol] + Melibiose [cytosol]. Melibiose transport in via symport, no gene assigned.
- Sodium [cytosol] + H+ [extracellular space] → H+ [cytosol] + Sodium [extracellular space]. Sodium proton antiporter  HNA is 11, encoded by GAL_RS10650 or GAL_RS10630 or GAL_RS10635 or GAL_RS10640 or GAL_RS10655.
- Ammonium [extracellular space] ⇌ Ammonium [cytosol]. Ammonia reversible transport, encoded by GAL_RS02380 (can also be spontaneous).
- Nitric oxide [extracellular space] ⇌ Nitric oxide [cytosol]. NO transport (diffusion), no gene assigned.
- O2 [extracellular space] ⇌ O2 [cytosol]. O2 transport  diffusion, spontaneous (no gene).
- H+ [extracellular space] + Phosphate [extracellular space] ⇌ H+ [cytosol] + Phosphate [cytosol]. Phosphate reversible transport via symport, encoded by GAL_RS04740.
- Pyridoxine [extracellular space] ⇌ Pyridoxine [cytosol]. Pyridoxine transport via diffusion, no gene assigned.
- 2 Sodium [extracellular space] + Sulfate [extracellular space] → 2 Sodium [cytosol] + Sulfate [cytosol]. SO4t4 2, encoded by GAL_RS05940.
- Spermidine [cytosol] + H+ [extracellular space] → H+ [cytosol] + Spermidine [extracellular space]. Spermidine transport out via proton antiport, encoded by GAL_RS10255.
- H+ [extracellular space] + Succinate [extracellular space] ⇌ H+ [cytosol] + Succinate [cytosol]. Succinate transport via proton symport, no gene assigned.